A KEGG organism pathway
Organism: Streptomyces chromofuscus (Prokaryotes > Bacteria > Actinomycetota > Streptomyces)
The steps and any description are KEGG's general ones. This genome's genes are matched to them by orthology.
Only part of this genome's gene assignments is listed here.

## Reaction sequence 1
(1) Phosphoenolpyruvate + CO2 => Oxaloacetate. Orthophosphate + Oxaloacetate <=> H2O + Phosphoenolpyruvate + CO2 (R00345, EC 4.1.1.31). Catalysed by phosphoenolpyruvate carboxylase: ppc (IPT68_15205).
(2) Oxaloacetate => (S)-Malate. (S)-Malate + NAD+ <=> Oxaloacetate + NADH + H+ (R00342, EC 1.1.1.37). Catalysed by malate dehydrogenase: IPT68_22085.

## Reaction sequence 2 (genes listed for only part of it)
(1) CO2 + D-Ribulose 1,5-bisphosphate => 3-Phospho-D-glycerate. Reaction R00024.
(2) 3-Phospho-D-glycerate => 3-Phospho-D-glyceroyl phosphate. ATP + 3-Phospho-D-glycerate <=> ADP + 3-Phospho-D-glyceroyl phosphate (R01512, EC 2.7.2.3). Catalysed by phosphoglycerate kinase: IPT68_09000.
(3) 3-Phospho-D-glyceroyl phosphate => D-Glyceraldehyde 3-phosphate. D-Glyceraldehyde 3-phosphate + Orthophosphate + NAD+ <=> 3-Phospho-D-glyceroyl phosphate + NADH + H+ (R01061, EC 1.2.1.12). Catalysed by glyceraldehyde 3-phosphate dehydrogenase (phosphorylating): IPT68_04450, gap (IPT68_09005).
(4) D-Glyceraldehyde 3-phosphate <=> Glycerone phosphate (R01015, EC 5.3.1.1). Catalysed by triosephosphate isomerase (TIM): IPT68_08995.
(5) D-Glyceraldehyde 3-phosphate + Glycerone phosphate => D-Fructose 1,6-bisphosphate. D-Fructose 1,6-bisphosphate <=> Glycerone phosphate + D-Glyceraldehyde 3-phosphate (R01068, EC 4.1.2.13). Catalysed by fructose-bisphosphate aldolase, class II: IPT68_04425, fbaA (IPT68_19525); fructose-bisphosphate aldolase, class I: IPT68_01405.
(6) D-Fructose 1,6-bisphosphate => D-Fructose 6-phosphate. D-Fructose 1,6-bisphosphate + H2O <=> D-Fructose 6-phosphate + Orthophosphate (R00762, EC 3.1.3.11). Catalysed by fructose-1,6-bisphosphatase II: glpX (IPT68_23265).
(7) D-Fructose 6-phosphate + D-Glyceraldehyde 3-phosphate <=> D-Erythrose 4-phosphate + D-Xylulose 5-phosphate (R01067, EC 2.2.1.1). Catalysed by transketolase: IPT68_08910, IPT68_30460, IPT68_31180.
(8) D-Erythrose 4-phosphate + Glycerone phosphate => Sedoheptulose 1,7-bisphosphate. Sedoheptulose 1,7-bisphosphate <=> Glycerone phosphate + D-Erythrose 4-phosphate (R01829, EC 4.1.2.13). Catalysed by fructose-bisphosphate aldolase, class II: IPT68_04425, fbaA; fructose-bisphosphate aldolase, class I: IPT68_01405.
(9) From the product of step 7: D-Erythrose 4-phosphate + D-Fructose 6-phosphate => Sedoheptulose 7-phosphate + D-Glyceraldehyde 3-phosphate. Sedoheptulose 7-phosphate + D-Glyceraldehyde 3-phosphate <=> D-Erythrose 4-phosphate + D-Fructose 6-phosphate (R08575, EC 2.2.1.2). Catalysed by transaldolase: tal (IPT68_08915), tal (IPT68_31175).
(10) From the product of step 8: Sedoheptulose 1,7-bisphosphate => Sedoheptulose 7-phosphate. Reaction R01845.
(11) Sedoheptulose 7-phosphate + D-Glyceraldehyde 3-phosphate <=> D-Ribose 5-phosphate + D-Xylulose 5-phosphate (R01641, EC 2.2.1.1). Catalysed by transketolase: IPT68_08910, IPT68_30460, IPT68_31180.
(12) D-Ribose 5-phosphate <=> D-Ribulose 5-phosphate (R01056, EC 5.3.1.6). Catalysed by ribose 5-phosphate isomerase B: IPT68_03390, IPT68_12815.
(13) From the product of step 11: D-Xylulose 5-phosphate => D-Ribulose 5-phosphate. D-Ribulose 5-phosphate <=> D-Xylulose 5-phosphate (R01529, EC 5.1.3.1). Catalysed by ribulose-phosphate 3-epimerase: rpe (IPT68_06390).
(14) D-Ribulose 5-phosphate => D-Ribulose 1,5-bisphosphate. Reaction R01523.

## Further reactions
Pyruvate => Phosphoenolpyruvate. ATP + Pyruvate + Orthophosphate <=> AMP + Phosphoenolpyruvate + Diphosphate (R00206, EC 2.7.9.1). Catalysed by pyruvate, orthophosphate dikinase: IPT68_03825, IPT68_11980.

This pathway is Carbon fixation in photosynthetic organisms - Streptomyces chromofuscus.
KEGG pathway schf00710
Class: Metabolism > Energy metabolism

## Modules complete in this genome
CAM (Crassulacean acid metabolism), dark (M00168)
